Alanine and Aspartate Metabolism in Malonomonas rubra DSM 5091
Subsystem of EMBL GEMs Malonomonas rubra DSM 5091, a genome-scale metabolic model of Malonomonas rubra DSM 5091. It holds 6 reactions and 9 genes.
The model file names no subsystems; reactions are grouped by the subsystem or pathway that their identifiers have in BiGG, VMH, KEGG or MetaCyc, so a group may be only a fragment of its pathway.

1. Alanine racemase, EC 5.1.1.1
   L-Alanine ⇌ D-Alanine  (cytosol)
   Genes: WP_072906135.1

2. L-alanine transaminase, EC 2.6.1.2
   2-Oxoglutarate + L-Alanine ⇌ L-Glutamate + Pyruvate  (cytosol)
   Genes: WP_072908594.1

3. Aspartate transaminase, EC 2.6.1.1
   2-Oxoglutarate + L-Aspartate ⇌ L-Glutamate + Oxaloacetate  (cytosol)
   Genes: WP_072904861.1 or WP_072905149.1 or WP_072909485.1 or WP_072909529.1

4. L-asparaginase, EC 3.5.1.38
   L-Asparagine + H2O → L-Aspartate + Ammonium  (cytosol)
   Genes: WP_072908963.1

5. Asparagine synthase (glutamine-hydrolysing), EC 6.3.5.4
   L-Aspartate + ATP + L-Glutamine + H2O → AMP + L-Asparagine + L-Glutamate + H+ + Diphosphate  (cytosol)
   Genes: WP_072905791.1

6. L-aspartase, EC 4.3.1.1
   L-Aspartate → Fumarate + Ammonium  (cytosol)
   Genes: WP_072908162.1

Genes: WP_072906135.1, WP_072908594.1, WP_072908963.1, WP_072905791.1, WP_072908162.1, WP_072904861.1, WP_072905149.1, WP_072909485.1, WP_072909529.1